Organism: Lysobacter defluvii IMMIB APB-9 = DSM 18482. Proteins placed by automatic annotation (unreviewed entries).

Sub-pathway: D-ribose 5-phosphate from D-ribulose 5-phosphate (non-oxidative stage)
Step 1 of 1: ribose-5-phosphate isomerase (EC 5.3.1.6). Genes: rpiA (N791_03200, A0A0A0M4F7)
  aldehydo-D-ribose 5-phosphate = D-ribulose 5-phosphate [RHEA:14657]

Sub-pathway: D-ribulose 5-phosphate from D-glucose 6-phosphate (oxidative stage)
Step 1 of 3: glucose-6-phosphate dehydrogenase (NADP(+)) (EC 1.1.1.49); glucose-6-phosphate dehydrogenase [NAD(P)(+)] (EC 1.1.1.363). Genes: zwf (N791_02255, A0A0A0M8W9)
  D-glucose 6-phosphate + NADP(+) = 6-phospho-D-glucono-1,5-lactone + NADPH + H(+) [RHEA:15841]

Pathway: pentose phosphate pathway (carbohydrate degradation) in Lysobacter defluvii IMMIB APB-9 = DSM 18482.
